AGORA2 Muricomes intestini DSM 29489: genome-scale metabolic model of Muricomes intestini DSM 29489 (version 2.01)
AGORA2 reconstructs the metabolism of human-associated microbes: drafts from KBase/ModelSEED refined with the DEMETER pipeline (Heinken et al. 2023, PMID 36658342).

The model has 1065 reactions, 987 metabolites and 832 genes. Metabolites by compartment: cytoplasm 864, extracellular 123.
Reactions are grouped by the subsystem they have in other AGORA2 strains.

Subsystems (reactions, genes):
- Transport, extracellular: 134, 165
- Glycerophospholipid metabolism: 133, 23
- Exchange/demand reaction: 133, 110
- Fatty acid synthesis: 88, 13
- Cell wall biosynthesis: 40, 23
- Nucleotide interconversion: 40, 29
- Valine, leucine, and isoleucine metabolism: 25, 16
- Vitamin B12 metabolism: 25, 14
- Glycolysis/gluconeogenesis: 25, 48
- Pyruvate metabolism: 22, 47
- Folate metabolism: 19, 13
- Methionine and cysteine metabolism: 19, 16
- Pentose phosphate pathway: 19, 54
- Peptide metabolism: 18, 4
- Arginine and proline metabolism: 16, 27
- Ubiquinone and other terpenoid-quinone biosynthesis: 15, 2
- NAD metabolism: 15, 10
- Terpenoid backbone biosynthesis: 14, 12
- Purine catabolism: 13, 14
- Glycine, serine, alanine, and threonine metabolism: 12, 20
- Pyrimidine synthesis: 12, 17
- Fructose and mannose metabolism: 12, 20
- Aminosugar metabolism: 11, 11
- Purine synthesis: 11, 9
- Starch and sucrose metabolism: 11, 5
- Histidine metabolism: 11, 12
- Phenylalanine metabolism: 10, 13
- Tryptophan metabolism: 9, 10
- Alanine and aspartate metabolism: 9, 13
- Vitamin B6 metabolism: 8, 5
- Pentose and glucuronate interconversions: 8, 9
- Fatty acid oxidation: 8, 5
- Citric acid cycle: 8, 6
- Inositol phosphate metabolism: 7, 8
- CoA synthesis: 7, 5
- Glutamate metabolism: 7, 10
- Thiamine metabolism: 7, 11
- Urea cycle: 6, 7
- Pyrimidine catabolism: 6, 6
- Galactose metabolism: 6, 8
- Propanoate metabolism: 5, 16
- Lysine metabolism: 5, 5
- Glyoxylate and dicarboxylate metabolism: 5, 5
- Cholesterol metabolism: 4, 4
- Beta-alanine metabolism: 3, 2
- Butanoate metabolism: 3, 3
- Glutathione metabolism: 3, 6
- Heme synthesis: 3, 3
- Vitamin B2 metabolism: 3, 5
- Nucleotide salvage pathway: 3, 2
- Tyrosine metabolism: 3, 5
- Unassigned: 3, 2
- Plant polysaccharide degradation: 2, 2
- Biotin metabolism: 2, 4
- Nucleotide sugar metabolism: 2, 4
- Sulfur metabolism: 2, 4
- ROS detoxification: 2, 6
- Methane metabolism: 1, 3
- Respiration: 1, 6
- Ascorbate and aldarate metabolism: 1, 1
- tRNA Charging: 1, 1
- Tetrahydrobiopterin metabolism: 1, 1
- Squalene and cholesterol synthesis: 1, 1
- Nitrogen metabolism: 1, 3
- Oxidative phosphorylation: 1, 1
- Selenoamino acid metabolism: 1, 1
- Naphthalene degradation: 1, 2
- Lipopolysaccharide biosynthesis: 1, 1
- Others: 1, 1
- Reactions with no subsystem: 1, 0